Pathway: Sulfur metabolism - Thermodesulfobium narugense
KEGG pathway tnr00920
Organism: Thermodesulfobium narugense (Prokaryotes > Bacteria > Thermodesulfobiota > Thermodesulfobium)
The steps and any description are KEGG's general ones. This genome's genes are matched to them by orthology.
Class: Metabolism > Energy metabolism

Sulfur is an essential element for life and the metabolism of organic sulfur compounds plays an important role in the global sulfur cycle. Sulfur occurs in various oxidation states ranging from +6 in sulfate to -2 in sulfide (H2S). Sulfate reduction can occur in both an energy consuming assimilatory pathway and an energy producing dissimilatory pathway. The assimilatory pathway, which is found in a wide range of organisms, produces reduced sulfur compounds for the biosynthesis of S-containing amino acids and does not lead to direct excretion of sulfide. In the dissimilatory pathway, which is restricted to obligatory anaerobic bacterial and archaeal lineages, sulfate (or sulfur) is the terminal electron acceptor of the respiratory chain producing large quantities of inorganic sulfide. Both pathways start from the activation of sulfate by reaction with ATP to form adenylyl sulfate (APS). In the assimilatory pathway APS is converted to 3'-phosphoadenylyl sulfate (PAPS) and then reduced to sulfite, and sulfite is further reduced to sulfide by the assimilatory sulfite reductase. In the dissimilatory pathway APS is directly reduced to sulfite, and sulfite is further reduced to sulfide by the dissimilatory sulfite reductase. The capacity for oxidation of sulfur is quite widespread among bacteria and archaea, comprising phototrophs and chemolithoautotrophs. The SOX (sulfur-oxidation) system is a well-known sulfur oxidation pathway and is found in both photosynthetic and non-photosynthetic sulfur-oxidizing bacteria. Green sulfur bacteria and purple sulfur bacteria carry out anoxygenic photosynthesis with reduced sulfur compounds such as sulfide and elemental sulfur, as well as thiosulfate (in some species with the SOX system), as the electron donor for photoautotrophic growth. In some chemolithoautotrophic sulfur oxidizers (such as Thiobacillus denitrificans), it has been suggested that dissimilatory sulfur reduction enzymes operate in the reverse direction, forming a sulfur oxidation pathway from sulfite to APS and then to sulfate.

## Cysteine biosynthesis, serine => cysteine (module M00021, complete in this genome)
(1) L-Serine => O-Acetyl-L-serine. L-Serine + Acetyl-CoA <=> O-Acetyl-L-serine + CoA (R00586, EC 2.3.1.30). Catalysed by serine O-acetyltransferase: Thena_0735.
(2) O-Acetyl-L-serine + Hydrogen sulfide => L-Cysteine. O-Acetyl-L-serine + Hydrogen sulfide <=> L-Cysteine + Acetate (R00897, EC 2.5.1.47). Catalysed by cysteine synthase: Thena_1420.

## Dissimilatory sulfate reduction, sulfate => H2S (module M00596, partly present)
(1) Sulfate <=> Adenylyl sulfate. ATP + Sulfate <=> Diphosphate + Adenylyl sulfate (R00529, EC 2.7.7.4). Catalysed by sulfate adenylyltransferase: Thena_1601.
(2) Adenylyl sulfate <=> Sulfite. AMP + Sulfite + FAD <=> Adenylyl sulfate + FADH2 (R08553, EC 1.8.99.2). Catalysed by adenylylsulfate reductase, subunit A: Thena_1598; adenylylsulfate reductase, subunit B: Thena_1599.
(3) Sulfite <=> Protein-trisulfide. Protein-trisulfide + NAD+ + 3 H2O <=> Protein dithiol + Sulfite + NADH + H+ (R00861, EC 1.8.1.22). Catalysed by dissimilatory sulfite reductase alpha subunit: Thena_1367; dissimilatory sulfite reductase beta subunit: Thena_1366.
(4) Protein-trisulfide <=> Hydrogen sulfide. Hydrogen sulfide + Protein dithiol + 2 p-Benzoquinone <=> Protein-trisulfide + 2 Hydroquinone (R13227, EC 1.8.5.10). Catalysed by [DsrC]-trisulfide reductase subunit M: Thena_1370; [DsrC]-trisulfide reductase subunit K: Thena_1369.

## Further reactions
  Adenylyl sulfate => 3'-Phosphoadenylyl sulfate. ATP + Adenylyl sulfate <=> ADP + 3'-Phosphoadenylyl sulfate (R00509, EC 2.7.1.25). Catalysed by adenylylsulfate kinase: Thena_0164.
  Thiosulfate => Tetrathionate. 2 Thiosulfate + Decylubiquinone <=> Tetrathionate + Decylubiquinol (R07177, EC 1.8.5.2). Catalysed by thiosulfate dehydrogenase (quinone): Thena_0092.
  3'-Phosphoadenylyl sulfate => Adenylyl sulfate. 3'-Phosphoadenylyl sulfate + H2O <=> Adenylyl sulfate + Orthophosphate (R00508, EC 3.1.3.7). Catalysed by bifunctional oligoribonuclease and PAP phosphatase NrnA: Thena_0610.
  Hydrogen sulfide => Polysulfide. n Hydrogen sulfide + n Quinone <=> Polysulfide + n Hydroquinone (R10152, EC 1.8.5.4). Catalysed by sulfide:quinone oxidoreductase: Thena_1117.
  Thiosulfate <=> Hydrogen sulfide + Sulfite. Thiosulfate + Menaquinol <=> Sulfite + Hydrogen sulfide + Menaquinone (R10149, EC 1.8.5.5). Catalysed by thiosulfate reductase / polysulfide reductase chain A: Thena_1758.
  Trithionate + HO- + NAD+ + 2 H2O <=> 3 HSO3- + NADH + H+ (R00295, EC 1.8.1.22). Catalysed by dissimilatory sulfite reductase alpha subunit: Thena_1367; dissimilatory sulfite reductase beta subunit: Thena_1366.

## Compounds on the reference map, across all species
Acetate; Succinate; 3'-Phosphoadenylyl sulfate; Adenosine 3',5'-bisphosphate; Sulfate; L-Serine; Acetaldehyde; Sulfur; Sulfite; L-Cysteine; L-Homocysteine; Adenylyl sulfate; Taurine; L-Homoserine; Hydrogen sulfide; Thiosulfate; Methanethiol; Dimethyl sulfide; O-Acetyl-L-serine; O-Succinyl-L-homoserine; Trithionate; Tetrathionate; 2-(Methylthio)ethanesulfonate; S,S-Dimethyl-beta-propiothetin; 3-(Methylthio)propanoate; Dimethyl sulfone; Dimethyl sulfoxide; Methanesulfonic acid; Alkanesulfonate; S-Sulfanylglutathione; Polysulfide; 3-(Methylthio)propanoyl-CoA; 3-(Methylthio)acryloyl-CoA; Protein-trisulfide

## Modules complete in this genome
  Cysteine biosynthesis, serine => cysteine (M00021)

## Related pathways
  Glycine, serine and threonine metabolism; Cysteine and methionine metabolism; Methane metabolism
